Longevity regulating pathway - Canis lupus familiaris (dog)
KEGG pathway cfa04211
Organism: Canis lupus familiaris (dog) (Eukaryotes > Animals > Mammals > Carnivora)
Projected from a reference pathway through KEGG orthologs, so not all of it need apply to this organism.
Class: Organismal Systems > Aging

Regulation of longevity depends on genetic and environmental factors. Caloric restriction (CR), that is limiting food intake, is recognized in mammals as the best characterized and most reproducible strategy for extending lifespan. Four pathways have been implicated in mediating the CR effect. These are the insulin like growth factor (IGF-1)/insulin signaling pathway, the sirtuin pathway, the adenosine monophosphate (AMP) activated protein kinase (AMPK) pathway and the target of rapamycin (TOR) pathway. The collective response of these pathways to CR is believed to promote cellular fitness and ultimately longevity via activation of autophagy, stress defense mechanisms, and survival pathways while attenuating proinflammatory mediators and cellular growth. Furthermore, there is evidence supporting that life span extension can be achieved with pharmacologic agents that mimic the effects of caloric restriction, such as rapamycin, via mTOR signaling blockade, resveratrol, by activating SIRT1 activity, and metformin, which seems to be a robust stimulator of AMPK activity. As an aging suppressor, Klotho is an important molecule in aging processes and its overexpression results in longevity.

[Interactions and regulation (reference wiring, genes placed by orthology)]
* KL inhibits INSR and IRS1/IRS2/IRS4.
* INSR activates IRS1/IRS2/IRS4.
* IRS1/IRS2/IRS4 activates PIK3CB group (PIK3CB, PIK3CA, PIK3CD, PIK3R1, PIK3R2, 100856339 [PIK3R1_2_3]).
* PIK3CB group activates Phosphatidylinositol-3,4,5-trisphosphate.
* Phosphatidylinositol-3,4,5-trisphosphate activates AKT3/AKT2/AKT1.
* AKT3/AKT2/AKT1 activates ADCY1 group (ADCY1, ADCY2, ADCY3, ADCY4, ADCY5, ADCY6, ADCY7, ADCY8, ADCY9).
* AKT3/AKT2/AKT1 activates MTOR/RPTOR/AKT1S1 by phosphorylation.
* AKT3/AKT2/AKT1 inhibits the complex of TSC2 + TSC1.
* AKT3/AKT2/AKT1 inhibits FOXO1/FOXO3 by phosphorylation.
* ADCY1 group activates 3',5'-Cyclic AMP.
* 3',5'-Cyclic AMP activates PRKACA/PRKACB.
* PRKACA/PRKACB inhibits FOXO1/FOXO3 by phosphorylation.
* PRKACA/PRKACB induces expression of EHMT2/EHMT1.
* FOXO1/FOXO3 induces expression of SOD2, CAT and ATG5.
* The complex of TSC2 + TSC1 inhibits RHEB.
* RHEB activates MTOR/RPTOR/AKT1S1.
* MTOR/RPTOR/AKT1S1 activates RPS6KB1/RPS6KB2 by phosphorylation.
* MTOR/RPTOR/AKT1S1 inhibits the complex of ULK1 + RB1CC1 + ATG13 + ATG101 and EIF4EBP1 by phosphorylation.
* EIF4EBP1 inhibits EIF4E group (EIF4E, EIF4E1B, EIF4E2, 100685582 [EIF4E], 611215 [EIF4E]).
* INS activates INSR.
* IGF1 activates IGF1R.
* IGF1R activates HRAS/KRAS/NRAS.
* HRAS/KRAS/NRAS activates PIK3CB group.
* KL inhibits IGF1R.
* Sirolimus activates MTOR/RPTOR/AKT1S1.
* ADIPOQ activates ADIPOR2/ADIPOR1.
* ADIPOR2/ADIPOR1 activates APPL1.
* APPL1 activates Calcium cation.
* Calcium cation activates CAMKK2.
* CAMKK2 activates PRKAA1 group (PRKAA1, PRKAA2, PRKAB2, PRKAB1, PRKAG2, PRKAG1, PRKAG3) and CAMK4 by phosphorylation.
* PRKAA1 group activates the complex of TSC2 + TSC1 by phosphorylation.
* PRKAA1 group activates NAD+.
* PRKAA1 group inhibits MTOR/RPTOR/AKT1S1.
* PRKAA1 group activates FOXO1/FOXO3.
* NAD+ activates SIRT1.
* SIRT1 activates PPARGC1A and FOXO1/FOXO3.
* SIRT1 inhibits BAX, TP53, NFKB1/RELA and PPARG.
* CAMK4 indirectly induces expression of PPARGC1A.
* Metformin indirectly activates PRKAA1 group.
* Metformin indirectly inhibits MTOR/RPTOR/AKT1S1.
* AMP indirectly activates STK11.
* STK11 activates PRKAA1 group by phosphorylation.
* TP53 induces expression of SESN1/SESN3/SESN2.
* SESN1/SESN3/SESN2 activates PRKAA1 group.
* Resveratrol indirectly activates SIRT1.

[Genes]
* CAMK4 (100684140): calcium/calmodulin-dependent protein kinase type IV isoform X1 [K05869; EC 2.7.11.17]
* 100685582: eukaryotic translation initiation factor 4E type 2-like [K03259]
* KL (100685604): klotho isoform X3 [K14756; EC 3.2.1.31]
* 100856339: phosphatidylinositol 3-kinase regulatory subunit gamma isoform X1 [K02649]
* PRKAB2 (100856379): 5'-AMP-activated protein kinase subunit beta-2 isoform X1 [K07199]
* CAT (403474): catalase [K03781; EC 1.11.1.6]
* BAX (403523): apoptosis regulator BAX [K02159]
* PRKACA (403556): cAMP-dependent protein kinase catalytic subunit alpha [K04345; EC 2.7.11.11]
* PPARG (403606): peroxisome proliferator-activated receptor gamma [K08530]
* ADIPOQ (403625): adiponectin precursor [K07296]
* HRAS (403735): GTPase HRas isoform 1 [K02833]
* ADCY5 (403859): adenylate cyclase type 5 [K08045; EC 4.6.1.1]
* TP53 (403869): cellular tumor antigen p53 [K04451]
* KRAS (403871): GTPase KRas isoform X1 [K07827]
* NRAS (403872): GTPase NRas [K07828]
* NFKB1 (442859): nuclear factor NF-kappa-B p105 subunit [K02580]
* IGF1R (442951): insulin-like growth factor 1 receptor isoform X1 [K05087; EC 2.7.10.1]
* AKT3 (442964): RAC-gamma serine/threonine-protein kinase isoform X8 [K04456; EC 2.7.11.1]
* AKT2 (449021): RAC-beta serine/threonine-protein kinase [K04456; EC 2.7.11.1]
* ATF4 (474503): cyclic AMP-dependent transcription factor ATF-4 [K04374]
* EHMT2 (474851): histone-lysine N-methyltransferase EHMT2 isoform X1 [K11420; EC 2.1.1.355]
* ATF6B (474855): cyclic AMP-dependent transcription factor ATF-6 beta isoform X1 [K09049]
* CREB5 (475266): cyclic AMP-responsive element-binding protein 5 isoform X5 [K09047]
* RHEB (475545): GTP-binding protein Rheb isoform X2 [K07208]
* PRKAG2 (475546): 5'-AMP-activated protein kinase subunit gamma-2 isoform X1 [K07200]
* EIF4EBP1 (475590): eukaryotic translation initiation factor 4E-binding protein 1 [K07205]
* SOD2 (476258): superoxide dismutase [Mn], mitochondrial [K04564; EC 1.15.1.1]
* PIK3CB (477085): phosphatidylinositol 4,5-bisphosphate 3-kinase catalytic subunit beta isoform [K00922; EC 2.7.1.153]
* FOXO1 (477295): forkhead box protein O1 [K07201]
* ULK1 (477437): serine/threonine-protein kinase ULK1 isoform X3 [K21357; EC 2.7.11.1]
* ADCY6 (477625): adenylate cyclase type 6 [K08046; EC 4.6.1.1]
* ADIPOR2 (477732): adiponectin receptor protein 2 isoform X1 [K07297]
* RB1CC1 (477876): RB1-inducible coiled-coil protein 1 isoform X1 [K17589]
* MTOR (478232): serine/threonine-protein kinase mTOR isoform X5 [K07203; EC 2.7.11.1]
* ADCY2 (478624): adenylate cyclase type 2 isoform X1 [K08042; EC 4.6.1.1]
* ATF2 (478806): cyclic AMP-dependent transcription factor ATF-2 isoform X1 [K04450]
* PPARGC1A (479127): peroxisome proliferator-activated receptor gamma coactivator 1-alpha isoform X3 [K07202]
* PRKAA1 (479351): 5'-AMP-activated protein kinase catalytic subunit alpha-1 isoform X1 [K07198; EC 2.7.11.31]
* TSC2 (479883): tuberin isoform X1 [K07207]
* PRKACB (479975): cAMP-dependent protein kinase catalytic subunit beta isoform X2 [K04345; EC 2.7.11.11]
* ADIPOR1 (479995): adiponectin receptor protein 1 [K07297]
* ADCY4 (480271): adenylate cyclase type 4 isoform X2 [K08044; EC 4.6.1.1]
* RPS6KB1 (480580): ribosomal protein S6 kinase beta-1 isoform X3 [K04688; EC 2.7.11.1]
* TSC1 (480688): hamartin isoform X1 [K07206]
* FOXO3 (481954): forkhead box protein O3 [K09408]
* SESN1 (481956): sestrin-1 isoform X2 [K10141]
* ADCY8 (482045): adenylate cyclase type 8 isoform X2 [K08048; EC 4.6.1.1]
* ADCY3 (482994): adenylate cyclase type 3 [K08043; EC 4.6.1.1]
* ATG13 (483632): autophagy-related protein 13 isoform X1 [K08331]
* CREB3L1 (483636): cyclic AMP-responsive element-binding protein 3-like protein 1 [K09048]
* INS (483665): insulin precursor [K04526]
* RELA (483729): transcription factor p65 isoform X2 [K04735]
* APPL1 (484716): DCC-interacting protein 13-alpha isoform X2 [K08733]
* INSR (484990): insulin receptor isoform X3 [K04527; EC 2.7.10.1]
* CREB3L3 (485046): cyclic AMP-responsive element-binding protein 3-like protein 3 isoform X1 [K09048]
* STK11 (485088): serine/threonine-protein kinase STK11 isoform X1 [K07298; EC 2.7.11.1]
* SESN3 (485118): sestrin-3 isoform X2 [K10141]
* IRS2 (485548): insulin receptor substrate 2 isoform X8 [K07187]
* IRS1 (486148): insulin receptor substrate 1 [K16172]
* CAMKK2 (486263): calcium/calmodulin-dependent protein kinase kinase 2 isoform X1 [K07359; EC 2.7.11.17]
* PRKAB1 (486295): 5'-AMP-activated protein kinase subunit beta-1 [K07199]
* ATG101 (486535): autophagy-related protein 101 [K19730]
* PRKAG1 (486559): 5'-AMP-activated protein kinase subunit gamma-1 isoform X1 [K07200]
* PIK3R1 (487235): phosphatidylinositol 3-kinase regulatory subunit alpha isoform X1 [K02649]
* ADCY7 (487289): adenylate cyclase type 7 isoform X1 [K08047; EC 4.6.1.1]
* SESN2 (487335): sestrin-2 [K20394]
* EIF4E (487870): eukaryotic translation initiation factor 4E isoform X1 [K03259]
* PIK3CA (488084): phosphatidylinositol 4,5-bisphosphate 3-kinase catalytic subunit alpha isoform [K00922; EC 2.7.1.153]
* PRKAG3 (488526): 5'-AMP-activated protein kinase subunit gamma-3 isoform X1 [K07200]
* SIRT1 (489012): NAD-dependent protein deacetylase sirtuin-1 isoform X2 [K11411; EC 2.3.1.286]
* EIF4E1B (489099): eukaryotic translation initiation factor 4E type 1B isoform X1 [K03259]
* PRKAA2 (489571): 5'-AMP-activated protein kinase catalytic subunit alpha-2 isoform X2 [K07198; EC 2.7.11.31]
* PIK3CD (489644): phosphatidylinositol 4,5-bisphosphate 3-kinase catalytic subunit delta isoform isoform X3 [K00922; EC 2.7.1.153]
* ADCY9 (490031): adenylate cyclase type 9 isoform X2 [K08049; EC 4.6.1.1]
* AKT1 (490878): RAC-alpha serine/threonine-protein kinase [K04456; EC 2.7.11.1]
* EHMT1 (491224): histone-lysine N-methyltransferase EHMT1 isoform X3 [K11420; EC 2.1.1.355]
* CREB3L2 (491369): cyclic AMP-responsive element-binding protein 3-like protein 2 [K09048]
* IRS4 (492059): insulin receptor substrate 4 [K17446]
* ADCY1 (607357): LOW QUALITY PROTEIN: adenylate cyclase type 1 isoform X5 [K08041; EC 4.6.1.1]
* CREB1 (607922): cyclic AMP-responsive element-binding protein 1 isoform X1 [K05870]
* RPTOR (608378): regulatory-associated protein of mTOR isoform X2 [K07204]
* PIK3R2 (609956): phosphatidylinositol 3-kinase regulatory subunit beta [K02649]
* AKT1S1 (610130): proline-rich AKT1 substrate 1 isoform X1 [K16184]
* EIF4E2 (610238): eukaryotic translation initiation factor 4E type 2 [K03259]
* IGF1 (610255): insulin-like growth factor I precursor [K05459]
* RPS6KB2 (610499): ribosomal protein S6 kinase beta-2 isoform X2 [K04688; EC 2.7.11.1]
* ATG5 (610868): autophagy protein 5 isoform X1 [K08339]
* 611215: LOW QUALITY PROTEIN: eukaryotic translation initiation factor 4E type 2-like [K03259]
* CREB3 (611934): cyclic AMP-responsive element-binding protein 3 isoform X2 [K09048]
* CREB3L4 (612303): cyclic AMP-responsive element-binding protein 3-like protein 4 [K09048]

[Compounds on the reference map, across all species]
NAD+; AMP; Calcium cation; 3',5'-Cyclic AMP; Resveratrol; Phosphatidylinositol-3,4,5-trisphosphate; Metformin; Sirolimus

[Related pathways]
* NF-kappa B signaling pathway; FoxO signaling pathway; p53 signaling pathway; Autophagy - animal; mTOR signaling pathway; PI3K-Akt signaling pathway; AMPK signaling pathway; Insulin signaling pathway

[References]
* Barzilai N et al. The critical role of metabolic pathways in aging. Diabetes 61:1315-22 (2012) doi:10.2337/db11-1300
* Fontana L et al. Extending healthy life span--from yeast to humans. Science 328:321-6 (2010) doi:10.1126/science.1172539
* Feng Z et al. The Regulation of Aging and Longevity: A New and Complex Role of p53. Genes Cancer 2:443-52 (2011) doi:10.1177/1947601911410223
* Kenyon CJ. The genetics of ageing. Nature 464:504-12 (2010) doi:10.1038/nature08980
* Cheng CW et al. Prolonged fasting reduces IGF-1/PKA to promote hematopoietic-stem-cell-based regeneration and reverse immunosuppression. Cell Stem Cell 14:810-23 (2014) doi:10.1016/j.stem.2014.04.014
* Morris BJ et al. FOXO3: A Major Gene for Human Longevity - A Mini-Review. Gerontology 61:515-25 (2015) doi:10.1159/000375235
* Pyo JO et al. Overexpression of Atg5 in mice activates autophagy and extends lifespan. Nat Commun 4:2300 (2013) doi:10.1038/ncomms3300
* Madeo F et al. Essential role for autophagy in life span extension. J Clin Invest 125:85-93 (2015) doi:10.1172/JCI73946
* Passtoors WM et al. Gene expression analysis of mTOR pathway: association with human longevity. Aging Cell 12:24-31 (2013) doi:10.1111/acel.12015
* Markaki M and Tavernarakis N. Metabolic control by target of rapamycin and autophagy during ageing - a mini-review. Gerontology 59:340-8 (2013) doi:10.1159/000348599
* Dali-Youcef N et al. Sirtuins: the 'magnificent seven', function, metabolism and longevity. Ann Med 39:335-45 (2007) doi:10.1080/07853890701408194
* Ruderman NB et al. AMPK and SIRT1: a long-standing partnership? Am J Physiol Endocrinol Metab 298:E751-60 (2010) doi:10.1152/ajpendo.00745.2009
* Iwabu M et al. Adiponectin and AdipoR1 regulate PGC-1alpha and mitochondria by Ca(2+) and AMPK/SIRT1. Nature 464:1313-9 (2010) doi:10.1038/nature08991
* Ramis MR et al. Caloric restriction, resveratrol and melatonin: Role of SIRT1 and implications for aging and related-diseases. Mech Ageing Dev 146-148:28-41 (2015) doi:10.1016/j.mad.2015.03.008
* Canto C et al. AMPK regulates energy expenditure by modulating NAD+ metabolism and SIRT1 activity. Nature 458:1056-60 (2009) doi:10.1038/nature07813
* Esmaili S et al. The multifaceted and controversial immunometabolic actions of adiponectin. Trends Endocrinol Metab 25:444-51 (2014) doi:10.1016/j.tem.2014.06.001
* Mouchiroud L et al. Life span extension by resveratrol, rapamycin, and metformin: The promise of dietary restriction mimetics for an healthy aging. Biofactors 36:377-82 (2010) doi:10.1002/biof.127
* Tucci P. Caloric restriction: is mammalian life extension linked to p53? Aging (Albany NY) 4:525-34 (2012) doi:10.18632/aging.100481
* Budanov AV and Karin M. p53 target genes sestrin1 and sestrin2 connect genotoxic stress and mTOR signaling. Cell 134:451-60 (2008) doi:10.1016/j.cell.2008.06.028
* Sopjani M et al. Intracellular signaling of the aging suppressor protein Klotho. Curr Mol Med 15:27-37 (2015) doi:10.2174/1566524015666150114111258
* Longo VD et al. Turning anti-ageing genes against cancer. Nat Rev Mol Cell Biol 9:903-10 (2008) doi:10.1038/nrm2526
